Aminoacyl-tRNA synthetases in Thermoactinomyces vulgaris 2H

Genome GCF_005886755.1 (Bacilli); 23 of 26 orthologous groups present.

- AlaS, Alanyl-tRNA synthetase (COG0013; EC 6.1.1.7): FA954_RS04675 (WP_138614892.1, 876 aa)
- AsnS, Aspartyl/asparaginyl-tRNA synthetase (COG0017; EC 6.1.1.22): FA954_RS07335 (WP_138614960.1, 435 aa)
- ArgS, Arginyl-tRNA synthetase (COG0018; EC 6.1.1.19): FA954_RS01530 (WP_049720730.1, 556 aa)
- AspS, Aspartyl-tRNA synthetase (COG0173; EC 6.1.1.12): FA954_RS04600 (WP_062843192.1, 577 aa)
- CysS, Cysteinyl-tRNA synthetase (COG0215; EC 6.1.1.16): FA954_RS00510 (WP_037997003.1, 465 aa)
- GatA, Asp-tRNAAsn/Glu-tRNAGln amidotransferase A subunit or related amidase (COG0154; EC 6.3.5.7): FA954_RS02930 (WP_037993088.1, 488 aa), FA954_RS04550 (WP_062843110.1, 470 aa)
- GatB, Asp-tRNAAsn/Glu-tRNAGln amidotransferase B subunit (COG0064): FA954_RS02935 (WP_037993087.1, 479 aa)
- GatC, Asp-tRNAAsn/Glu-tRNAGln amidotransferase C subunit (COG0721): FA954_RS02925 (WP_037993091.1, 96 aa)
- GlyS, Glycyl-tRNA synthetase beta subunit (COG0751; EC 6.1.1.14): FA954_RS05265 (WP_037994511.1, 692 aa)
- GlyQ, Glycyl-tRNA synthetase alpha subunit (COG0752; EC 6.1.1.14): FA954_RS05260 (WP_082240614.1, 295 aa)
- HisS, Histidyl-tRNA synthetase (COG0124; EC 6.1.1.21): FA954_RS04595 (WP_037996757.1, 429 aa)
- IleS, Isoleucyl-tRNA synthetase (COG0060; EC 6.1.1.5): FA954_RS05975 (WP_037994938.1, 923 aa)
- LeuS, Leucyl-tRNA synthetase (COG0495; EC 6.1.1.4): FA954_RS05025 (WP_138614909.1, 820 aa)
- LysU, Lysyl-tRNA synthetase (class II) (COG1190; EC 6.1.1.6): FA954_RS00650 (WP_037997879.1, 498 aa)
- MetG, Methionyl-tRNA synthetase (COG0143; EC 6.1.1.10): FA954_RS00855 (WP_037997944.1, 657 aa)
- PheS, Phenylalanyl-tRNA synthetase alpha subunit (COG0016; EC 6.1.1.20): FA954_RS10545 (WP_037993383.1, 333 aa)
- PheT, Phenylalanyl-tRNA synthetase beta subunit (COG0072; EC 6.1.1.20): FA954_RS10540 (WP_138615089.1, 805 aa)
- ProS, Prolyl-tRNA synthetase (COG0442; EC 6.1.1.15): FA954_RS06655 (WP_037997191.1, 572 aa), FA954_RS10300 (WP_138615076.1, 477 aa)
- SerS, Seryl-tRNA synthetase (COG0172; EC 6.1.1.11): FA954_RS01230 (WP_037998261.1, 425 aa)
- TrpS, Tryptophanyl-tRNA synthetase (COG0180; EC 6.1.1.2): FA954_RS05090 (WP_049720357.1, 325 aa)
- TyrS, Tyrosyl-tRNA synthetase (COG0162; EC 6.1.1.1): FA954_RS04105 (WP_037995647.1, 418 aa)
- ThrS, Threonyl-tRNA synthetase (COG0441; EC 6.1.1.3): FA954_RS10660 (WP_175413204.1, 635 aa)
- ValS, Valyl-tRNA synthetase (COG0525; EC 6.1.1.9): FA954_RS09530 (WP_138615043.1, 879 aa)
Not found in this genome: GRS1 (COG0423), LysS (COG1384), SepRS (COG2024)
